Pathway: Folate biosynthesis - Mesorhizobium ciceri biovar biserrulae
KEGG pathway mci00790
Organism: Mesorhizobium ciceri biovar biserrulae (Prokaryotes > Bacteria > Alphaproteobacteria > Mesorhizobium)
Derived from the reference map by orthology, which does not show that the pathway is active here.
Class: Metabolism > Metabolism of cofactors and vitamins

## Tetrahydrofolate biosynthesis, GTP => THF (module M00126, complete in this genome)
1. GTP => Formamidopyrimidine nucleoside triphosphate. GTP + H2O <=> Formamidopyrimidine nucleoside triphosphate (R00428, EC 3.5.4.16). Catalysed by GTP cyclohydrolase IA: Mesci_4208.
2. Formamidopyrimidine nucleoside triphosphate => 2,5-Diaminopyrimidine nucleoside triphosphate. Formamidopyrimidine nucleoside triphosphate + H2O <=> 2,5-Diaminopyrimidine nucleoside triphosphate + Formate (R05046, EC 3.5.4.16). Catalysed by GTP cyclohydrolase IA: Mesci_4208.
3. 2,5-Diaminopyrimidine nucleoside triphosphate <=> 2,5-Diamino-6-(5'-triphosphoryl-3',4'-trihydroxy-2'-oxopentyl)-amino-4-oxopyrimidine (R05048, EC 3.5.4.16). Catalysed by GTP cyclohydrolase IA: Mesci_4208.
4. 2,5-Diamino-6-(5'-triphosphoryl-3',4'-trihydroxy-2'-oxopentyl)-amino-4-oxopyrimidine => 7,8-Dihydroneopterin 3'-triphosphate. 7,8-Dihydroneopterin 3'-triphosphate + H2O <=> 2,5-Diamino-6-(5'-triphosphoryl-3',4'-trihydroxy-2'-oxopentyl)-amino-4-oxopyrimidine (R04639, EC 3.5.4.16). Catalysed by GTP cyclohydrolase IA: Mesci_4208.
5. 7,8-Dihydroneopterin 3'-triphosphate => Dihydroneopterin phosphate. Reaction R04638. No gene is listed for this step.
6. Dihydroneopterin phosphate => 7,8-Dihydroneopterin. Reaction R04621. No gene is listed for this step.
* Alternative to steps 5-6: 7,8-Dihydroneopterin 3'-triphosphate => 7,8-Dihydroneopterin. 7,8-Dihydroneopterin 3'-triphosphate + 3 H2O <=> 7,8-Dihydroneopterin + 3 Orthophosphate (R04620, EC 3.1.3.1). Catalysed by alkaline phosphatase D: Mesci_1142.
7. 7,8-Dihydroneopterin => 6-(Hydroxymethyl)-7,8-dihydropterin. 7,8-Dihydroneopterin <=> Glycolaldehyde + 6-(Hydroxymethyl)-7,8-dihydropterin (R03504, EC 4.1.2.25). Catalysed by 7,8-dihydroneopterin aldolase/epimerase/oxygenase: Mesci_4096.
8. 6-(Hydroxymethyl)-7,8-dihydropterin => 6-Hydroxymethyl-7,8-dihydropterin diphosphate. ATP + 6-(Hydroxymethyl)-7,8-dihydropterin <=> AMP + 6-Hydroxymethyl-7,8-dihydropterin diphosphate (R03503, EC 2.7.6.3). Catalysed by 2-amino-4-hydroxy-6-hydroxymethyldihydropteridine diphosphokinase: Mesci_4095.
9. From the product of step 7: 6-(Hydroxymethyl)-7,8-dihydropterin => Dihydropteroate. 6-(Hydroxymethyl)-7,8-dihydropterin + 4-Aminobenzoate <=> Dihydropteroate + H2O (R03066, EC 2.5.1.15). Catalysed by dihydropteroate synthase: Mesci_4097.
10. From the product of step 8: 6-Hydroxymethyl-7,8-dihydropterin diphosphate => Dihydropteroate. 6-Hydroxymethyl-7,8-dihydropterin diphosphate + 4-Aminobenzoate <=> Diphosphate + Dihydropteroate (R03067, EC 2.5.1.15). Catalysed by dihydropteroate synthase: Mesci_4097.
11. Dihydropteroate => Dihydrofolate. ATP + Dihydropteroate + L-Glutamate <=> ADP + Orthophosphate + Dihydrofolate (R02237, EC 6.3.2.12, 6.3.2.17). Catalysed by dihydrofolate synthase / folylpolyglutamate synthase: Mesci_0453.
12. Dihydrofolate <=> Tetrahydrofolate. Tetrahydrofolate + NAD+ <=> Dihydrofolate + NADH + H+ (R00936, EC 1.5.1.3). Catalysed by dihydrofolate reductase: Mesci_3223. Alternatively: Tetrahydrofolate + NADP+ <=> Dihydrofolate + NADPH + H+ (R00939, EC 1.5.1.3). Catalysed by dihydrofolate reductase: Mesci_3223.

## PreQ1 biosynthesis, GTP => 7-Aminomethyl-7-deazaguanine (module M00988, complete in this genome)
1. GTP => Formamidopyrimidine nucleoside triphosphate. Reaction R00428 (Mesci_4208), as in step 1 of module M00126.
2. Formamidopyrimidine nucleoside triphosphate => 2,5-Diaminopyrimidine nucleoside triphosphate. Reaction R05046 (Mesci_4208), as in step 2 of module M00126.
3. 2,5-Diaminopyrimidine nucleoside triphosphate => 2,5-Diamino-6-(5'-triphosphoryl-3',4'-trihydroxy-2'-oxopentyl)-amino-4-oxopyrimidine. Reaction R05048 (Mesci_4208), as in step 3 of module M00126.
4. 2,5-Diamino-6-(5'-triphosphoryl-3',4'-trihydroxy-2'-oxopentyl)-amino-4-oxopyrimidine => 7,8-Dihydroneopterin 3'-triphosphate. Reaction R04639 (Mesci_4208), as in step 4 of module M00126.
5. 7,8-Dihydroneopterin 3'-triphosphate => 6-Carboxy-5,6,7,8-tetrahydropterin. 7,8-Dihydroneopterin 3'-triphosphate + H2O <=> 6-Carboxy-5,6,7,8-tetrahydropterin + Acetaldehyde + Triphosphate (R09959, EC 4.1.2.50). Catalysed by 6-pyruvoyltetrahydropterin/6-carboxytetrahydropterin synthase: Mesci_5561.
6. 6-Carboxy-5,6,7,8-tetrahydropterin => 7-Carboxy-7-carbaguanine. 6-Carboxy-5,6,7,8-tetrahydropterin <=> 7-Carboxy-7-carbaguanine + Ammonia (R10002, EC 4.3.99.3). Catalysed by 7-carboxy-7-deazaguanine synthase: Mesci_5560.
7. 7-Carboxy-7-carbaguanine => 7-Cyano-7-carbaguanine. 2 ATP + Ammonia + 7-Carboxy-7-carbaguanine <=> 2 AMP + 2 Diphosphate + 7-Cyano-7-carbaguanine (R09978, EC 6.3.4.20). Catalysed by 7-cyano-7-deazaguanine synthase: Mesci_5562.
8. 7-Cyano-7-carbaguanine => 7-Aminomethyl-7-carbaguanine. 7-Aminomethyl-7-carbaguanine + 2 NADP+ <=> 7-Cyano-7-carbaguanine + 2 NADPH + 2 H+ (R07605, EC 1.7.1.13). Catalysed by 7-cyano-7-deazaguanine reductase: Mesci_4560.

## Molybdenum cofactor biosynthesis, GTP => molybdenum cofactor (module M00880, complete in this genome)
1. GTP => (8S)-3',8-Cyclo-7,8-dihydroguanosine 5'-triphosphate. GTP + S-Adenosyl-L-methionine + Reduced acceptor <=> (8S)-3',8-Cyclo-7,8-dihydroguanosine 5'-triphosphate + 5'-Deoxyadenosine + L-Methionine + Acceptor (R09394, EC 4.1.99.22). Catalysed by GTP 3',8-cyclase: Mesci_3917.
2. (8S)-3',8-Cyclo-7,8-dihydroguanosine 5'-triphosphate => Precursor Z. (8S)-3',8-Cyclo-7,8-dihydroguanosine 5'-triphosphate + H2O <=> Precursor Z + Diphosphate (R11372, EC 4.6.1.17). Catalysed by cyclic pyranopterin monophosphate synthase: Mesci_3960.
3. Precursor Z => Molybdopterin. Precursor Z + 2 Thiocarboxy-[sulfur-carrier protein] <=> Molybdopterin + 2 Sulfur-carrier protein (R09395, EC 2.8.1.12). Catalysed by molybdopterin synthase catalytic subunit: Mesci_4712.
4. Molybdopterin => Adenylated molybdopterin. ATP + Molybdopterin <=> Diphosphate + Adenylated molybdopterin (R09726, EC 2.7.7.75). Catalysed by molybdopterin adenylyltransferase: Mesci_5083.
5. Adenylated molybdopterin => Molybdoenzyme molybdenum cofactor. Adenylated molybdopterin + Molybdate <=> Molybdoenzyme molybdenum cofactor + AMP + H2O (R09735, EC 2.10.1.1). Catalysed by molybdopterin molybdotransferase: Mesci_3961.

## Further reactions
* GTP => 2,5-Diamino-6-(5-phospho-D-ribosylamino)pyrimidin-4(3H)-one. GTP + 4 H2O <=> Formate + 2,5-Diamino-6-(5-phospho-D-ribosylamino)pyrimidin-4(3H)-one + 2 Orthophosphate (R00425, EC 3.5.4.25). Catalysed by 3,4-dihydroxy 2-butanone 4-phosphate synthase / GTP cyclohydrolase II: Mesci_5046.
* 7,8-Dihydroneopterin 3'-triphosphate => 6-Pyruvoyltetrahydropterin. 7,8-Dihydroneopterin 3'-triphosphate <=> 6-Pyruvoyltetrahydropterin + Triphosphate (R04286, EC 4.2.3.12). Catalysed by 6-pyruvoyltetrahydropterin/6-carboxytetrahydropterin synthase: Mesci_5561.
* 7,8-Dihydroneopterin => 7,8-Dihydroxanthopterin. 7,8-Dihydroneopterin + Oxygen <=> 7,8-Dihydroxanthopterin + Formate + Glycolaldehyde (R11037, EC 1.13.11.81). Catalysed by 7,8-dihydroneopterin aldolase/epimerase/oxygenase: Mesci_4096.
* 7,8-Dihydroneopterin <=> 7,8-Dihydromonapterin (R11073, EC 5.1.99.8). Catalysed by 7,8-dihydroneopterin aldolase/epimerase/oxygenase: Mesci_4096.
* Dihydrofolate <=> Folate. Dihydrofolate + NAD+ <=> Folate + NADH + H+ (R02235, EC 1.5.1.3). Catalysed by dihydrofolate reductase: Mesci_3223.
* Folate => Tetrahydrofolate. Tetrahydrofolate + 2 NAD+ <=> Folate + 2 NADH + 2 H+ (R00937, EC 1.5.1.3). Catalysed by dihydrofolate reductase: Mesci_3223.
* Tetrahydrofolate <=> THF-L-glutamate. ATP + Tetrahydrofolate + L-Glutamate <=> ADP + Orthophosphate + THF-L-glutamate (R00942, EC 6.3.2.17). Catalysed by dihydrofolate synthase / folylpolyglutamate synthase: Mesci_0453.
* Folate => Tetrahydrofolate. Tetrahydrofolate + 2 NADP+ <=> Folate + 2 NADPH + 2 H+ (R00940, EC 1.5.1.3). Catalysed by dihydrofolate reductase: Mesci_3223.
* Dihydrofolate <=> Folate. Dihydrofolate + NADP+ <=> Folate + NADPH + H+ (R02236, EC 1.5.1.3). Catalysed by dihydrofolate reductase: Mesci_3223.
* Tetrahydrobiopterin => 4a-Hydroxytetrahydrobiopterin. L-Phenylalanine + Tetrahydrobiopterin + Oxygen <=> L-Tyrosine + 4a-Hydroxytetrahydrobiopterin (R07211, EC 1.14.16.1). Catalysed by phenylalanine-4-hydroxylase: Mesci_0618.
* 4a-Hydroxytetrahydrobiopterin => Dihydrobiopterin. 4a-Hydroxytetrahydrobiopterin <=> Dihydrobiopterin + H2O (R04734, EC 4.2.1.96). Catalysed by 4a-hydroxytetrahydrobiopterin dehydratase: Mesci_0958, Mesci_4256.
* 7,8-Dihydrobiopterin => Tetrahydrobiopterin. Tetrahydrobiopterin + NADP+ <=> 7,8-Dihydrobiopterin + NADPH + H+ (R11765, EC 1.5.1.3). Catalysed by dihydrofolate reductase: Mesci_3223.
* Molybdoenzyme molybdenum cofactor => Guanylyl molybdenum cofactor. Molybdoenzyme molybdenum cofactor + GTP <=> Guanylyl molybdenum cofactor + Diphosphate (R11581, EC 2.7.7.77). Catalysed by molybdenum cofactor guanylyltransferase: Mesci_3921.
* Chorismate => 4-Amino-4-deoxychorismate. Chorismate + L-Glutamine <=> 4-Amino-4-deoxychorismate + L-Glutamate (R01716, EC 2.6.1.85). Catalysed by para-aminobenzoate synthetase component I: Mesci_1893.
* 4-Amino-4-deoxychorismate => 4-Aminobenzoate. 4-Amino-4-deoxychorismate <=> 4-Aminobenzoate + Pyruvate (R05553, EC 4.1.3.38). Catalysed by 4-amino-4-deoxychorismate lyase: Mesci_1892.
* 5,6,7,8-Tetrahydromethanopterin => Tetrahydrosarcinapterin. ATP + 5,6,7,8-Tetrahydromethanopterin + L-Glutamate <=> ADP + Orthophosphate + Tetrahydrosarcinapterin (R09594, EC 6.3.2.33). Catalysed by tetrahydromethanopterin:alpha-L-glutamate ligase: Mesci_4261.
* 7,8-Dihydromethanopterin => 5,6,7,8-Tetrahydromethanopterin. 5,6,7,8-Tetrahydromethanopterin + Acceptor <=> 7,8-Dihydromethanopterin + Reduced acceptor (R10802, EC 1.5.99.15). Catalysed by dihydromethanopterin reductase (acceptor): Mesci_4268.
* 5-Phospho-alpha-D-ribose 1-diphosphate + 4-Hydroxybenzoate => 4-(beta-D-Ribofuranosyl)phenol 5'-phosphate. 5-Phospho-alpha-D-ribose 1-diphosphate + 4-Hydroxybenzoate <=> 4-(beta-D-Ribofuranosyl)phenol 5'-phosphate + CO2 + Diphosphate (R11102, EC 2.4.2.54). Catalysed by beta-ribofuranosylaminobenzene 5'-phosphate synthase: Mesci_4257.
* THF-polyglutamate <=> THF-polyglutamate. ATP + THF-polyglutamate(n) + L-Glutamate <=> ADP + Orthophosphate + THF-polyglutamate(n+1) (R04241, EC 6.3.2.17). Catalysed by dihydrofolate synthase / folylpolyglutamate synthase: Mesci_0453.

## Compounds on the reference map, across all species
GTP; Tetrahydrofolate; 5-Phospho-alpha-D-ribose 1-diphosphate; 4-Hydroxybenzoate; Chorismate; Glycolaldehyde; Dihydrobiopterin; Tetrahydrobiopterin; Dihydrofolate; Folate; 4-Aminobenzoate; Sepiapterin; Dihydropteroate; 5,6,7,8-Tetrahydromethanopterin; 6-(Hydroxymethyl)-7,8-dihydropterin; 2,5-Diamino-6-(5-phospho-D-ribosylamino)pyrimidin-4(3H)-one; Pyrimidodiazepine; 7,8-Dihydrobiopterin; THF-polyglutamate; 6-Pyruvoyltetrahydropterin; 6-Lactoyl-5,6,7,8-tetrahydropterin; 6-Hydroxymethyl-7,8-dihydropterin diphosphate; 7,8-Dihydroneopterin; 7,8-Dihydroneopterin 3'-triphosphate; Formamidopyrimidine nucleoside triphosphate; 2,5-Diaminopyrimidine nucleoside triphosphate; Molybdopterin; Dihydroneopterin phosphate; Neopterin; 7,8-Dihydromethanopterin; 2,5-Diamino-6-(5'-triphosphoryl-3',4'-trihydroxy-2'-oxopentyl)-amino-4-oxopyrimidine; Biopterin; THF-L-glutamate; 4-Amino-4-deoxychorismate; 4a-Hydroxytetrahydrobiopterin; 7-Cyano-7-carbaguanine; 7-Aminomethyl-7-carbaguanine; Molybdoenzyme molybdenum cofactor; Precursor Z; Tetrahydrosarcinapterin; Adenylated molybdopterin; Guanylyl molybdenum cofactor; 6-Carboxy-5,6,7,8-tetrahydropterin; 7-Carboxy-7-carbaguanine; L-threo-Tetrahydrobiopterin; 4-(beta-D-Ribofuranosyl)aniline 5'-phosphate; N-[(7,8-Dihydropterin-6-yl)methyl]-4-(beta-D-ribofuranosyl)aniline 5'-phosphate; 7,8-Dihydroneopterin 2'-phosphate; 7,8-Dihydroneopterin 2',3'-cyclic phosphate; 5,6,7,8-Tetrahydromonapterin; 7,8-Dihydromonapterin; 7,8-Dihydroxanthopterin; 7,8-Dihydromonapterin 3'-triphosphate; 4-(beta-D-Ribofuranosyl)phenol 5'-phosphate; (8S)-3',8-Cyclo-7,8-dihydroguanosine 5'-triphosphate; Cytidylyl molybdenum cofactor; Thio-molybdenum cofactor; 6-(1'-Hydroxy-2'-oxopropyl)-tetrahydropterin

## Modules complete in this genome
* Tetrahydrofolate biosynthesis, GTP => THF (M00126)
* Molybdenum cofactor biosynthesis, GTP => molybdenum cofactor (M00880)
* PreQ1 biosynthesis, GTP => 7-Aminomethyl-7-deazaguanine (M00988)

## Related pathways
* Purine metabolism; Benzoate degradation; Phenylalanine, tyrosine and tryptophan biosynthesis; One carbon pool by folate; Methane metabolism
